Pathway: Vitamin B6 metabolism - Chryseobacterium gleum
KEGG pathway cgle00750
Organism: Chryseobacterium gleum (Prokaryotes > Bacteria > Bacteroidota > Chryseobacterium)
Genes are placed on KEGG's reference pathway by orthology. The organism may not use every step.
Class: Metabolism > Metabolism of cofactors and vitamins

[Reactions]
2-Oxo-3-hydroxy-4-phosphobutanoate <=> O-Phospho-4-hydroxy-L-threonine. O-Phospho-4-hydroxy-L-threonine + 2-Oxoglutarate <=> 2-Oxo-3-hydroxy-4-phosphobutanoate + L-Glutamate (R05085, EC 2.6.1.52). Catalysed by phosphoserine aminotransferase: serC (NCTC11432_00304).
3-Amino-2-oxopropyl phosphate => Pyridoxine phosphate. 3-Amino-2-oxopropyl phosphate + 1-Deoxy-D-xylulose 5-phosphate <=> Pyridoxine phosphate + Orthophosphate + 2 H2O (R05838, EC 2.6.99.2). Catalysed by pyridoxine 5-phosphate synthase: pdxJ (NCTC11432_01958).
Pyridoxine phosphate => Pyridoxal phosphate. Pyridoxine phosphate + Oxygen <=> Hydrogen peroxide + Pyridoxal phosphate (R00278, EC 1.4.3.5). Catalysed by pyridoxamine 5'-phosphate oxidase: pdxH (NCTC11432_02407).
O-Phospho-4-hydroxy-L-threonine => 4-Hydroxy-L-threonine. O-Phospho-4-hydroxy-L-threonine + H2O <=> 4-Hydroxy-L-threonine + Orthophosphate (R05086, EC 4.2.3.1). Catalysed by threonine synthase: thrC (NCTC11432_02536).
Pyridoxine <=> Pyridoxal. Pyridoxine + Oxygen <=> Pyridoxal + Hydrogen peroxide (R01711, EC 1.4.3.5). Catalysed by pyridoxamine 5'-phosphate oxidase: pdxH.
Pyridoxamine phosphate => Pyridoxal phosphate. Pyridoxamine phosphate + H2O + Oxygen <=> Pyridoxal phosphate + Ammonia + Hydrogen peroxide (R00277, EC 1.4.3.5). Catalysed by pyridoxamine 5'-phosphate oxidase: pdxH.
Pyridoxamine <=> Pyridoxal. Pyridoxamine + H2O + Oxygen <=> Pyridoxal + Ammonia + Hydrogen peroxide (R01710, EC 1.4.3.5). Catalysed by pyridoxamine 5'-phosphate oxidase: pdxH.
